One carbon pool by folate - Candidatus Blochmanniella chromaiodes
KEGG pathway bchr00670
Organism: Candidatus Blochmanniella chromaiodes (Prokaryotes > Bacteria > Enterobacteria > Blochmanniella)
Genes are placed on KEGG's reference pathway by orthology. The organism may not use every step.
Class: Metabolism > Metabolism of cofactors and vitamins

[C1-unit interconversion, prokaryotes (module M00140, partly present)]
1. Tetrahydrofolate <=> 5,10-Methylenetetrahydrofolate. 5,10-Methylenetetrahydrofolate + Glycine + H2O <=> Tetrahydrofolate + L-Serine (R00945, EC 2.1.2.1). Catalysed by glycine hydroxymethyltransferase: glyA (BCHRO640_571).
2. 5,10-Methylenetetrahydrofolate <=> 5,10-Methenyltetrahydrofolate. 5,10-Methylenetetrahydrofolate + NADP+ <=> 5,10-Methenyltetrahydrofolate + NADPH (R01220, EC 1.5.1.5). Catalysed by methylenetetrahydrofolate dehydrogenase (NADP+) / methenyltetrahydrofolate cyclohydrolase: folD (BCHRO640_322).
3. 5,10-Methenyltetrahydrofolate <=> 10-Formyltetrahydrofolate. 5,10-Methenyltetrahydrofolate + H2O <=> 10-Formyltetrahydrofolate + H+ (R01655, EC 3.5.4.9). Catalysed by methylenetetrahydrofolate dehydrogenase (NADP+) / methenyltetrahydrofolate cyclohydrolase: folD.
4. 10-Formyltetrahydrofolate <=> Tetrahydrofolate. Reaction R00943. No gene is listed for this step.

[Further reactions]
* L-Methionine => S-Adenosyl-L-methionine. Orthophosphate + Diphosphate + S-Adenosyl-L-methionine <=> ATP + L-Methionine + H2O (R00177, EC 2.5.1.6). Catalysed by S-adenosylmethionine synthetase: metK (BCHRO640_265).
* Dihydrofolate <=> Tetrahydrofolate. Tetrahydrofolate + NAD+ <=> Dihydrofolate + NADH + H+ (R00936, EC 1.5.1.3). Catalysed by dihydrofolate reductase: folA (BCHRO640_129).
* Dihydrofolate <=> Tetrahydrofolate. Tetrahydrofolate + NADP+ <=> Dihydrofolate + NADPH + H+ (R00939, EC 1.5.1.3). Catalysed by dihydrofolate reductase: folA.
* 5,10-Methylenetetrahydrofolate => 5-Methyltetrahydrofolate. 5-Methyltetrahydrofolate + NAD+ <=> 5,10-Methylenetetrahydrofolate + NADH + H+ (R07168, EC 1.5.1.54). Catalysed by methylenetetrahydrofolate reductase (NADH): metF (BCHRO640_641).
* Folinic acid => 5,10-Methenyltetrahydrofolate. ATP + Folinic acid + H+ <=> ADP + Orthophosphate + 5,10-Methenyltetrahydrofolate (R02301, EC 6.3.3.2). Catalysed by 5-formyltetrahydrofolate cyclo-ligase: ygfA (BCHRO640_271).
* 10-Formyltetrahydrofolate <=> Tetrahydrofolate. 10-Formyltetrahydrofolate + 1-(5'-Phosphoribosyl)-5-amino-4-imidazolecarboxamide <=> Tetrahydrofolate + 1-(5'-Phosphoribosyl)-5-formamido-4-imidazolecarboxamide (R04560, EC 2.1.2.3). Catalysed by phosphoribosylaminoimidazolecarboxamide formyltransferase / IMP cyclohydrolase: purH (BCHRO640_591).
* Folate => Tetrahydrofolate. Tetrahydrofolate + 2 NAD+ <=> Folate + 2 NADH + 2 H+ (R00937, EC 1.5.1.3). Catalysed by dihydrofolate reductase: folA.
* Folate => Tetrahydrofolate. Tetrahydrofolate + 2 NADP+ <=> Folate + 2 NADPH + 2 H+ (R00940, EC 1.5.1.3). Catalysed by dihydrofolate reductase: folA.
* Folate <=> Dihydrofolate. Dihydrofolate + NAD+ <=> Folate + NADH + H+ (R02235, EC 1.5.1.3). Catalysed by dihydrofolate reductase: folA.
* Folate <=> Dihydrofolate. Dihydrofolate + NADP+ <=> Folate + NADPH + H+ (R02236, EC 1.5.1.3). Catalysed by dihydrofolate reductase: folA.

[Other genes on the map]
* lpdA (BCHRO640_157): dihydrolipoyl dehydrogenase [K00382; EC 1.8.1.4]
